Protoporphyrin-IX biosynthesis in Rubrobacter marinus

Class: Porphyrin-containing compound metabolism. Proteins placed by automatic annotation (unreviewed entries).

Sub-pathway: 5-aminolevulinate from L-glutamyl-tRNA(Glu)
Step 1 of 2: glutamyl-tRNA reductase (EC 1.2.1.70). Genes: hemA (GBA65_06770, A0A6G8PVL9)
  (S)-4-amino-5-oxopentanoate + tRNA(Glu) + NADP(+) = L-glutamyl-tRNA(Glu) + NADPH + H(+) [RHEA:12344]
Step 2 of 2: glutamate-1-semialdehyde 2,1-aminomutase (EC 5.4.3.8). Genes: hemL (GBA65_06790, A0A6G8Q2I9)
  (S)-4-amino-5-oxopentanoate = 5-aminolevulinate [RHEA:14265]

Sub-pathway: coproporphyrinogen-III from 5-aminolevulinate
Step 1 of 4: porphobilinogen synthase (EC 4.2.1.24). Genes: hemB (GBA65_06785, A0A6G8PVP1)
  2 5-aminolevulinate = porphobilinogen + 2 H2O + H(+) [RHEA:24064]
